# Butanoate metabolism - Temnothorax americanus
KEGG pathway tame00650
Organism: Temnothorax americanus (Eukaryotes > Animals > Insects > Hymenoptera)
Genes are placed on KEGG's reference pathway by orthology. The organism may not use every step.
Only part of this genome's gene assignments is listed here.
Class: Metabolism > Carbohydrate metabolism

[GABA (gamma-Aminobutyrate) shunt (module M00027, complete in this genome)]
Step 1: L-Glutamate => 4-Aminobutanoate. L-Glutamate <=> 4-Aminobutanoate + CO2 (R00261, EC 4.1.1.15). Catalysed by glutamate decarboxylase: Gad1 (143902268).
Step 2: 4-Aminobutanoate <=> Succinate semialdehyde. 4-Aminobutanoate + 2-Oxoglutarate <=> Succinate semialdehyde + L-Glutamate (R01648, EC 2.6.1.19). Catalysed by 4-aminobutyrate aminotransferase / (S)-3-amino-2-methylpropionate transaminase: Gabat (143906741).
Step 3: Succinate semialdehyde => Succinate. Succinate semialdehyde + NAD+ + H2O <=> Succinate + NADH + H+ (R00713, EC 1.2.1.24). Catalysed by succinate-semialdehyde dehydrogenase: Ssadh (143907026).

[Ketone body biosynthesis, acetyl-CoA => acetoacetate/3-hydroxybutyrate/acetone (module M00088, partly present)]
Step 1: Acetyl-CoA <=> Acetoacetyl-CoA. 2 Acetyl-CoA <=> CoA + Acetoacetyl-CoA (R00238, EC 2.3.1.9). Catalysed by acetyl-CoA C-acetyltransferase: Acat1 (143894618), Acat2 (143908296).
Step 2: Acetoacetyl-CoA + Acetyl-CoA => (S)-3-Hydroxy-3-methylglutaryl-CoA. (S)-3-Hydroxy-3-methylglutaryl-CoA + CoA <=> Acetyl-CoA + H2O + Acetoacetyl-CoA (R01978, EC 2.3.3.10). Catalysed by hydroxymethylglutaryl-CoA synthase: Hmgs (143906458).
Step 3: (S)-3-Hydroxy-3-methylglutaryl-CoA => Acetoacetate + Acetyl-CoA. (S)-3-Hydroxy-3-methylglutaryl-CoA <=> Acetyl-CoA + Acetoacetate (R01360, EC 4.1.3.4). Catalysed by hydroxymethylglutaryl-CoA lyase: Hmgcl (143907968).
Step 4: Acetoacetate <=> (R)-3-Hydroxybutanoate. (R)-3-Hydroxybutanoate + NAD+ <=> Acetoacetate + NADH + H+ (R01361, EC 1.1.1.30). Catalysed by 3-hydroxybutyrate dehydrogenase: 143906049.
Step 5: From the product of step 3: Acetoacetate => Acetone. Reaction R01366.

[Further reactions]
  Acetoacetate <=> Acetoacetyl-CoA. Succinyl-CoA + Acetoacetate <=> Succinate + Acetoacetyl-CoA (R00410, EC 2.8.3.5). Catalysed by 3-oxoacid CoA-transferase: Scot (143897531).
  Butanoyl-CoA => Crotonoyl-CoA. Butanoyl-CoA + FAD <=> FADH2 + Crotonoyl-CoA (R01175, EC 1.3.8.1). Catalysed by butyryl-CoA dehydrogenase: Arc42 (143906012).
  Crotonoyl-CoA <=> (S)-3-Hydroxybutanoyl-CoA. (S)-3-Hydroxybutanoyl-CoA <=> Crotonoyl-CoA + H2O (R03026, EC 4.2.1.17). Catalysed by enoyl-CoA hydratase: Echs1 (143908633); enoyl-CoA hydratase / long-chain 3-hydroxyacyl-CoA dehydrogenase: Mtpalpha (143897728).
  2-Oxoglutarate => 2-Hydroxyglutarate. 2-Hydroxyglutarate + FAD <=> 2-Oxoglutarate + FADH2 (R03534, EC 1.1.99.2). Catalysed by 2-hydroxyglutarate dehydrogenase: L2hgdh (143905335).

[Modules complete in this genome]
  GABA (gamma-Aminobutyrate) shunt (M00027)
